# Phytohormone action > abscisic acid > perception and signalling > perception modulator (SOAR)

Organism: Lupinus albus
Source: MapMan bin assignment (PLAZA 5.0)

Genes assigned to this bin (1):
- Lalb_Chr14g0362001

Identifier: 11.1.2.7
Parent bin: Phytohormone action > abscisic acid > perception and signalling
